A pathway in Equus caballus.

How the pathway is wired:
- (MIR29A, eca-mir-29b (MIR29B), eca-mir-29b-2 (MIR29B-2), eca-mir-29c (MIR29C)) -| DNMTs
- (MIR29A, eca-mir-29b (MIR29B), eca-mir-29b-2 (MIR29B-2), eca-mir-29c (MIR29C)) -| CDC42 (LOC100051322) (PMID 19079265)
- (MIR29A, eca-mir-29b (MIR29B), eca-mir-29b-2 (MIR29B-2), eca-mir-29c (MIR29C)) -| PIK3R1
- (MIR29A, eca-mir-29b (MIR29B), eca-mir-29b-2 (MIR29B-2), eca-mir-29c (MIR29C)) -| TTP
- DNMTs -> CpG hypermethylation
- CpG hypermethylation -| (MIR148A, eca-mir-148b (MIR148B))
- CpG hypermethylation -| (eca-mir-34a (MIR34A), eca-mir-34b (MIR34B), eca-mir-34c (MIR34C))
- (MIR148A, eca-mir-148b (MIR148B)) -| DNMTs
- (eca-mir-34a (MIR34A), eca-mir-34b (MIR34B), eca-mir-34c (MIR34C)) -| MYC (PMID 19696787, 19461653)
- (eca-mir-34a (MIR34A), eca-mir-34b (MIR34B), eca-mir-34c (MIR34C)) -| CDK6
- (eca-mir-34a (MIR34A), eca-mir-34b (MIR34B), eca-mir-34c (MIR34C)) -| E2F3
- MYC -| (MIRLET7A1, MIRLET7A2, MIRLET7A3, MIRLET7B, MIRLET7C, eca-let-7d (MIRLET7D), eca-let-7e (MIRLET7E), eca-let-7f (MIRLET7F), MIRLET7F2, MIRLET7G); (MIRLET7A1, MIRLET7A2, MIRLET7A3, MIRLET7B, MIRLET7C, eca-let-7d (MIRLET7D), eca-let-7e (MIRLET7E), eca-let-7f (MIRLET7F), MIRLET7F2, MIRLET7G) -| MYC
- (MIRLET7A1, MIRLET7A2, MIRLET7A3, MIRLET7B, MIRLET7C, eca-let-7d (MIRLET7D), eca-let-7e (MIRLET7E), eca-let-7f (MIRLET7F), MIRLET7F2, MIRLET7G) -| Metastasis
- CDK6 -> Metastasis
- E2F3 -> Metastasis
- CDC42 (LOC100051322) -| TP53
- TP53 -> (eca-mir-34a (MIR34A), eca-mir-34b (MIR34B), eca-mir-34c (MIR34C))
- PIK3R1 -| TP53
- TTP -| Metastasis
- (eca-mir-101-1 (MIR101-1), MIR101-2) -| E2H2 (PMID 20371350)
- E2H2 -> CpG hypermethylation
- E2H2 -> Metastasis

Members (25): MIR29A, MYC, LOC100051322, CDK6, TP53, E2F3, MIR34A, MIR148A, MIRLET7A1, PIK3R1, MIR148B, MIR101-1, MIR101-2, MIR34B, MIR34C, MIR29B, MIR29B-2, MIR29C, MIRLET7A2, MIRLET7C, MIRLET7D, MIRLET7E, MIRLET7F, MIRLET7F2, MIRLET7G

Pathway name: Metastatic brain tumor
Organism: Equus caballus. WikiPathways WP2249.
This pathway was inferred from Homo sapiens pathway WP2249.gpml (WP2249_r137733) with a 82.0% conversion rate.
Classified as: disease pathway; disease of cellular proliferation

Interaction between microRNAs (miRNAs) and abnormal methylation to control metastasis.
Tumor growth and metastasis formation through down regulation of their oncogenic targets such as MYC, E2F3 and cyclin-dependent kinase(CDK6).

Proteins on this pathway have targeted assays available via the CPTAC Assay Portal

Notes on components:
- PIK3R1: "P85A_HUMAN" originally
References:
- Hermeking H (2010) The miR-34 family in cancer and apoptosis. Cell Death Differ. PMID 19461653
- Hafner M et al. (2010) Transcriptome-wide identification of RNA-binding protein and microRNA target sites by PAR-CLIP. Cell. PMID 20371350
- Christoffersen NR et al. (2010) p53-independent upregulation of miR-34a during oncogene-induced senescence represses MYC. Cell Death Differ. PMID 19696787
- Park SY et al. (2009) miR-29 miRNAs activate p53 by targeting p85 alpha and CDC42. Nat Struct Mol Biol. PMID 19079265